Organism: Pisum sativum
Source: MapMan bin assignment (PLAZA 5.0)

Genes assigned to this bin (1):
- Psat5g112320

MapMan bin: Lipid metabolism > glycerolipid biosynthesis > phosphatidylglycerol > phosphatidylglycerophosphate phosphatase (PGPP)
Identifier: 5.2.7.3
Parent bin: Lipid metabolism > glycerolipid biosynthesis > phosphatidylglycerol
